MapMan bin: External stimuli response > temperature > cold response > ICE-CBF cold acclimation transcriptional cascade > transcription factor (CBF/DREB1)
Species: Actinidia chinensis
Database: MapMan bin assignment (PLAZA 5.0)
Identifier: 26.4.3.4.2
Parent bin: External stimuli response > temperature > cold response > ICE-CBF cold acclimation transcriptional cascade

Genes assigned to this bin (2):
- Actinidia14518
- Actinidia34076
